# Nitrogen metabolism - Metabacillus endolithicus
KEGG pathway menl00910
Organism: Metabacillus endolithicus (Prokaryotes > Bacteria > Bacilli > Metabacillus)
Genes are placed on KEGG's reference pathway by orthology. The organism may not use every step.
Class: Metabolism > Energy metabolism

[Assimilatory nitrate reduction, nitrate => ammonia (module M00531, complete in this genome)]
1. Nitrate <=> Nitrite. Nitrite + Acceptor + H2O <=> Nitrate + Reduced acceptor (R00798, EC 1.7.99.-). Catalysed by assimilatory nitrate reductase catalytic subunit: MVE64_12725, MVE64_26685.
2. Nitrite => Ammonia. Ammonia + 3 NAD+ + 2 H2O <=> Nitrite + 3 NADH + 3 H+ (R00787, EC 1.7.1.4). Catalysed by nitrite reductase [NAD(P)H] small subunit: nirD (MVE64_12715); nitrite reductase [NAD(P)H] large subunit: nirB (MVE64_12720), nirB (MVE64_12730). Alternatively: Ammonia + 3 NADP+ + 2 H2O <=> Nitrite + 3 NADPH + 3 H+ (R00789, EC 1.7.1.4). Catalysed by nitrite reductase [NAD(P)H] small subunit: nirD; nitrite reductase [NAD(P)H] large subunit: nirB.

[Further reactions]
- Ammonia => L-Glutamine. ATP + L-Glutamate + Ammonia <=> ADP + Orthophosphate + L-Glutamine (R00253, EC 6.3.1.2). Catalysed by glutamine synthetase: glnA (MVE64_24095), glnA (MVE64_24365).
- CO2 => HCO3-. HCO3- + H+ <=> CO2 + H2O (R10092, EC 4.2.1.1). Catalysed by carbonic anhydrase: MVE64_07720.

[Other genes on the map]
- MVE64_12735: NarK/NasA family nitrate transporter [K02575]

[Modules complete in this genome]
- Assimilatory nitrate reduction, nitrate => ammonia (M00531)
